AGORA2 Capnocytophaga granulosa ATCC 51502: Nucleotide interconversion
Organism: Capnocytophaga granulosa ATCC 51502
65 reactions and 30 genes.

reaction | equation | compartment | EC | gene rule | PMID
2,3-Cyclic UMP 3-nucleotidohydrolase | 2,3-cyclic UMP(1-) + Water → 3-UMP(2-) + proton | cytosol | 3.1.4.16 | g.32240.CDS.262 | -
2,3-Cyclic CMP 3-nucleotidohydrolase | 2,3-Cyclic CMP + Water → 3-cmp + proton | cytosol | 3.1.4.16 | g.32240.CDS.262 | -
2,3-Cyclic AMP 3-nucleotidohydrolase | 2,3-Cyclic AMP + Water → 3-AMP(2-) + proton | cytosol | 3.1.4.16 | g.32240.CDS.262 | -
2,3-Cyclic GMP 3-nucleotidohydrolase | 2,3-Cyclic GMP + Water → 3-GMP + proton | cytosol | 3.1.4.16 | g.32240.CDS.262 | -
deoxycytidine kinase | ATP + Deoxycytidine ⇌ ADP + dCMP + proton | cytosol | 2.7.1.74 | - | -
Cytidylate Kinase (dCMP) | ATP + dCMP ⇌ ADP + dCDP | cytosol | 2.7.4.13, 2.7.4.14, 2.7.4.25 | g.32240.CDS.1831 | -
adenylate kinase (dCTP) | AMP + dCTP ⇌ ADP + dCDP | cytosol | - | 641143.3.299_17.peg | -
Nucleoside-Diphosphate Kinase (ATP:dCDP) | ATP + dCDP ⇌ ADP + dCTP | cytosol | 2.7.4.6 | g.32240.CDS.1715 | -
Adenylate Kinase | AMP + ATP ⇌ 2 ADP | cytosol | 2.7.4.3 | 641143.3.299_17.peg | -
Adentylate Kinase (GTP) | AMP + GTP ⇌ ADP + GDP | cytosol | 2.7.4.10, 2.7.4.4 | 641143.3.299_17.peg | -
Adenylosuccinate Synthase | L-aspartate + GTP + IMP → N6-(1,2-Dicarboxyethyl)-AMP + GDP + 2 proton + hydrogenphosphate | cytosol | 6.3.4.4 | 641143.3.1913.peg | -
3, 5-Bisphosphate Nucleotidase | Water + adenosine 3,5-bismonophosphate(4-) → AMP + hydrogenphosphate | cytosol | 3.1.3.7, 3.1.3.97 | - | -
ATPcytidine 5-Phosphotransferase | ATP + Cytidine → ADP + CMP + proton | cytosol | 2.7.1.213, 2.7.1.48 | g.32240.CDS.370 | -
cytidine kinase (GTP) | Cytidine + GTP → CMP + GDP + proton | cytosol | 2.7.1.213, 2.7.1.48 | g.32240.CDS.370 | -
Cytidylate Kinase (CMP) | ATP + CMP ⇌ ADP + CDP | cytosol | 2.7.4.14, 2.7.4.25 | g.32240.CDS.1831 | -
adenylate kinase (CTP) | AMP + CTP ⇌ ADP + CDP | cytosol | - | 641143.3.299_17.peg | -
Nucleoside-Diphosphate Kinase (ATP:CDP) | ATP + CDP ⇌ ADP + CTP | cytosol | 2.7.4.6 | g.32240.CDS.1715 | -
ribonucleoside-triphosphate reductase (CTP) | CTP + Reduced thioredoxin → dCTP + Water + Oxidized thioredoxin | cytosol | 1.17.4.2 | g.32240.CDS.1089 | -
Ribonucleoside-Diphosphate Reductase (CDP) | CDP + Reduced thioredoxin → dCDP + Water + Oxidized thioredoxin | cytosol | 1.17.4.1 | g.32240.CDS.1191 or g.32240.CDS.623 | -
Deoxyuridine Phosphorylase | Deoxyuridine + hydrogenphosphate ⇌ 2-Deoxy-D-ribose 1-phosphate + uracil | cytosol | 2.4.2.1, 2.4.2.2, 2.4.2.3, 2.4.2.4 | g.32240.CDS.1406 or g.32240.CDS.2256 | -
IMP Dehydrogenase | Water + IMP + Nicotinamide adenine dinucleotide → proton + Nicotinamide adenine dinucleotide - reduced + Xanthosine 5-phosphate | cytosol | 1.1.1.205 | 641143.3.2267_19.peg | -
GMP Synthase | ATP + L-glutamine + Water + Xanthosine 5-phosphate → AMP + L-glutamate + GMP + 2 proton + Diphosphate | cytosol | 6.3.5.2 | 641143.3.952_17.peg | -
Guanylate Kinase (GMP:ATP) | ATP + GMP ⇌ ADP + GDP | cytosol | 2.7.4.8 | g.32240.CDS.728 or g.32240.CDS.728 | -
guanylate kinase (GMPdATP) | dATP + GMP ⇌ dADP + GDP | cytosol | 2.7.4.8 | g.32240.CDS.728 | -
adenylate kinase (dATP) | AMP + dATP ⇌ ADP + dADP | cytosol | - | 641143.3.299_17.peg | -
Nucleoside-Diphosphate Kinase (ATP:dADP) | ATP + dADP ⇌ ADP + dATP | cytosol | 2.7.4.6 | g.32240.CDS.1715 | -
ATP:AMP Phosphotransferase Ec:2.7.4.11 | ATP + dAMP(2-) ⇌ ADP + dADP | cytosol | 2.7.4.11 | g.32240.CDS.860 | -
5-Nucleotidase (GMP) | GMP + Water → Guanosine + hydrogenphosphate | cytosol | 3.1.3.5 | g.32240.CDS.835 or g.32240.CDS.986 | -
5-Nucleotidase (XMP) | Water + Xanthosine 5-phosphate → hydrogenphosphate + xanthosine | cytosol | 3.1.3.5 | g.32240.CDS.835 or g.32240.CDS.986 | -
Purine-Nucleoside Phosphorylase (Xanthosine) | hydrogenphosphate + xanthosine ⇌ alpha-D-Ribose 1-phosphate + Xanthine | cytosol | 2.4.2.-, 2.4.2.1 | g.32240.CDS.2256 or g.32240.CDS.1406 | -
Purine-Nucleoside Phosphorylase (Adenosine) | Adenosine + hydrogenphosphate ⇌ Adenine + alpha-D-Ribose 1-phosphate | cytosol | 2.4.2.1 | g.32240.CDS.2256 or g.32240.CDS.1406 | -
Nucleoside-Diphosphate Kinase (ATP:GDP) | ATP + GDP ⇌ ADP + GTP | cytosol | 2.7.4.6 | g.32240.CDS.1715 | -
Nucleoside-Diphosphate Kinase (ATP:UDP) | ATP + UDP ⇌ ADP + UTP | cytosol | 2.7.4.6 | 641143.3.1855_16.peg | -
CTP Synthase (NH3) | ATP + Ammonium + UTP → ADP + CTP + 2 proton + hydrogenphosphate | cytosol | 6.3.4.2 | g.32240.CDS.2227 | -
UTPcytidine 5-phosphotransferase | Cytidine + UTP → CMP + proton + UDP | cytosol | 2.7.1.48 | g.32240.CDS.370 | -
ribonucleoside-triphosphate reductase (UTP) | Reduced thioredoxin + UTP → dUTP + Water + Oxidized thioredoxin | cytosol | 1.17.4.2 | g.32240.CDS.1089 | -
adenylate kinase (dUTP) | AMP + dUTP ⇌ ADP + dUDP | cytosol | - | 641143.3.299_17.peg | -
Nucleoside-Diphosphate Kinase (ATP:dUDP) | ATP + dUDP ⇌ ADP + dUTP | cytosol | 2.7.4.6 | g.32240.CDS.1715 | -
ATP:dUMP Phosphotransferase | ATP + dUMP ⇌ ADP + dUDP | cytosol | 3.2.1.18 | g.32240.CDS.2100 or g.32240.CDS.728 | -
Uridine triphosphate:AMP phosphotransferase | AMP + UTP ⇌ ADP + UDP | cytosol | 2.7.4.10 | 641143.3.299_17.peg | -
5-Nucleotidase (AMP) | AMP + Water → Adenosine + hydrogenphosphate | cytosol | 3.1.3.5 | g.32240.CDS.835 or g.32240.CDS.986 | -
Adenosine Kinase | Adenosine + ATP → ADP + AMP + proton | cytosol | 2.7.1.20, 2.7.1.74 | g.32240.CDS.763 | -
guanosine-3,5-bis(diphosphate) 3-diphosphatase | Water + Guanosine 3,5-bis(diphosphate) → GDP + Diphosphate | cytosol | 3.1.7.2 | g.32240.CDS.455 or g.32240.CDS.362 | -
Ribonucleoside-Diphosphate Reductase (ADP) | ADP + Reduced thioredoxin → dADP + Water + Oxidized thioredoxin | cytosol | 1.17.4.1 | g.32240.CDS.1191 or g.32240.CDS.623 | -
Ribonucleoside-Diphosphate Reductase (GDP) | GDP + Reduced thioredoxin → dGDP + Water + Oxidized thioredoxin | cytosol | 1.17.4.1 | g.32240.CDS.1191 or g.32240.CDS.623 | -
adenylate kinase (dGTP) | AMP + dGTP ⇌ ADP + dGDP | cytosol | - | 641143.3.299_17.peg | -
Deoxyguanylate Kinase (dGMP:ATP) | ATP + dGMP ⇌ ADP + dGDP | cytosol | 2.7.4.12, 2.7.4.13, 2.7.4.8 | g.32240.CDS.728 or g.32240.CDS.728 | -
Nucleoside-Diphosphate Kinase (ATP:dGDP) | ATP + dGDP ⇌ ADP + dGTP | cytosol | 2.7.4.6 | g.32240.CDS.1715 | -
Nucleoside triphosphate tripolyhydrolase | dGTP + Water → Deoxyguanosine + triphosphate(5-) | cytosol | 3.1.5.1 | g.32240.CDS.541 or g.32240.CDS.1426 | -
ATP:Deoxyguanosine 5-Phosphotransferase | ATP + Deoxyguanosine → ADP + dGMP + proton | cytosol | 2.7.1.113 | (g.32240.CDS.245 and g.32240.CDS.245) or g.32240.CDS.245 | -
5-Nucleotidase (dGMP) | dGMP + Water → Deoxyguanosine + hydrogenphosphate | cytosol | 3.1.3.5, 3.1.3.89 | g.32240.CDS.986 or g.32240.CDS.835 | -
adenylate kinase (Inorganic triphosphate) | AMP + triphosphate(5-) ⇌ ADP + Diphosphate | cytosol | 2.7.4.3 | g.32240.CDS.860 | -
Ribonucleoside-Diphosphate Reductase (UDP) | Reduced thioredoxin + UDP → dUDP + Water + Oxidized thioredoxin | cytosol | 1.17.4.1 | g.32240.CDS.1191 or g.32240.CDS.623 | -
ribonucleoside-triphosphate reductase (ATP) | ATP + Reduced thioredoxin → dATP + Water + Oxidized thioredoxin | cytosol | 1.17.4.2 | g.32240.CDS.1089 | -
ribonucleoside-triphosphate reductase (GTP) | GTP + Reduced thioredoxin → dGTP + Water + Oxidized thioredoxin | cytosol | 1.17.4.2 | g.32240.CDS.1089 | -
Sulfate Adenylyltransferase | ATP + proton + sulfate → 5-adenylyl sulfate(2-) + Diphosphate | cytosol | 2.7.7.4 | 641143.3.1587_9.peg or 641143.3.948_10.peg | -
Thymidylate Synthase | dUMP + 5,10-Methylenetetrahydrofolate → 7,8-Dihydrofolate + dTMP | cytosol | 2.1.1.45 | 641143.3.921_20.peg | -
DTMP Kinase | ATP + dTMP → ADP + dTDP | cytosol | 2.7.4.12, 2.7.4.13, 2.7.4.9 | - | -
adenylate kinase (dTTP) | AMP + dTTP ⇌ ADP + dTDP | cytosol | - | 641143.3.299_17.peg | -
Nucleoside-Diphosphate Kinase (ATP:dTDP) | ATP + dTDP ⇌ ADP + dTTP | cytosol | 2.7.4.6 | g.32240.CDS.1715 | -
UMP Kinase | ATP + UMP ⇌ ADP + UDP | cytosol | 2.7.4.14, 2.7.4.22, 2.7.4.4 | 641143.3.peg.2290 | -
ITPcytidine 5-phosphotransferase | Cytidine + ITP(3-) → CMP + proton + IDP(3-) | cytosol | 2.7.4.14 | g.32240.CDS.1831 | -
Nucleoside-Diphosphate Kinase (ATP:IDP) | ATP + IDP(3-) ⇌ ADP + ITP(3-) | cytosol | 2.7.4.6 | g.32240.CDS.1715 | -
Deoxyadenosine Kinase | ATP + 2-deoxyadenosine → ADP + dAMP(2-) + proton | cytosol | 2.7.1.145, 2.7.1.74, 2.7.1.76 | g.32240.CDS.245 and g.32240.CDS.245 | -
5-Nucleotidase (dAMP) | dAMP(2-) + Water → 2-deoxyadenosine + hydrogenphosphate | cytosol | 3.1.3.5, 3.1.3.89 | g.32240.CDS.986 or g.32240.CDS.835 | -

Genes: g.32240.CDS.262, 641143.3.299_17.peg, g.32240.CDS.860, g.32240.CDS.763, 641143.3.1913.peg, g.32240.CDS.2227, g.32240.CDS.370, g.32240.CDS.1831, g.32240.CDS.245, g.32240.CDS.728, g.32240.CDS.1406, g.32240.CDS.2256, 641143.3.952_17.peg, 641143.3.2267_19.peg, g.32240.CDS.1715, 641143.3.1855_16.peg, g.32240.CDS.835, g.32240.CDS.986, g.32240.CDS.541, g.32240.CDS.1426, g.32240.CDS.455, g.32240.CDS.362, g.32240.CDS.1191, g.32240.CDS.623, g.32240.CDS.1089, 641143.3.1587_9.peg, 641143.3.948_10.peg, 641143.3.921_20.peg, 641143.3.peg.2290, g.32240.CDS.2100